Glutamate metabolism in Flavobacterium gilvum EM1308
Subsystem of EMBL GEMs Flavobacterium gilvum EM1308, a genome-scale metabolic model of Flavobacterium gilvum EM1308. It holds 7 reactions and 9 genes.
The model file names no subsystems; reactions are grouped by the subsystem or pathway that their identifiers have in BiGG, VMH, KEGG or MetaCyc, so a group may be only a fragment of its pathway.

1. Glutaminase (GLUNpp), EC 6.3.5.5
   L-Glutamine + H2O → L-Glutamate + Ammonium  (periplasm)
   Genes: WP_035633045.1 or WP_035634419.1

2. Glutamine synthetase (GLNS), EC 6.3.1.2
   ATP + L-Glutamate + Ammonium → ADP + L-Glutamine + H+ + Phosphate  (cytosol)
   Genes: WP_035638402.1 or WP_035639034.1

3. Glutaminase (GLUN), EC 6.3.5.5
   L-Glutamine + H2O → L-Glutamate + Ammonium  (cytosol)
   Genes: WP_035633045.1 or WP_035634685.1

4. Glutamate Decarboxylase (GLUDC), EC 4.1.1.15
   L-Glutamate + H+ → 4-Aminobutanoate + CO2  (cytosol)
   Genes: WP_035636294.1

5. Glutamate dehydrogenase  NAD (GLUDxi), EC 1.4.1.4
   L-Glutamate + H2O + NAD+ → 2-Oxoglutarate + H+ + NADH + Ammonium  (cytosol)
   Genes: WP_035636319.1

6. Glutamate dehydrogenase (NADP) (GLUDy), EC 1.4.1.4
   L-Glutamate + H2O + NADP+ ⇌ 2-Oxoglutarate + H+ + NADPH + Ammonium  (cytosol)
   Genes: WP_035636319.1

7. Glutamate synthase (NADPH) (GLUSy), EC 1.4.1.13
   2-Oxoglutarate + L-Glutamine + H+ + NADPH → 2 L-Glutamate + NADP+  (cytosol)
   Genes: WP_035638273.1 and WP_035638276.1

Genes: WP_035638402.1, WP_035639034.1, WP_035636294.1, WP_035636319.1, WP_035633045.1, WP_035634685.1, WP_035634419.1, WP_035638273.1, WP_035638276.1